Trehalose biosynthesis in Microbispora catharanthi

Class: Glycan biosynthesis. Proteins placed by automatic annotation (unreviewed entries).

Member: trehalose-phosphatase (EC 3.1.3.12). Genes: otsB (FH610_031050, A0A5N6BK93)
  alpha,alpha-trehalose 6-phosphate + H2O = alpha,alpha-trehalose + phosphate [RHEA:23420]
Other members. Genes: treZ (FH610_018805, A0A5N6BTA7)
